# Starch and sucrose metabolism - Aminobacterium sp. MB27-C1
KEGG pathway amiz00500
Organism: Aminobacterium sp. MB27-C1 (Prokaryotes > Bacteria > Synergistota > Aminobacterium)
Genes are placed on KEGG's reference pathway by orthology. The organism may not use every step.
Class: Metabolism > Carbohydrate metabolism

Glycogen biosynthesis, glucose-1P => glycogen/starch (module M00854, partly present):
(1) D-Glucose 1-phosphate => UDP-glucose. UTP + D-Glucose 1-phosphate <=> Diphosphate + UDP-glucose (R00289, EC 2.7.7.9). Catalysed by UTP--glucose-1-phosphate uridylyltransferase: galU (RBH88_06475).
(2) UDP-glucose => Amylose. Reaction R00292. No gene is listed for this step.
(3) From the substrate of step 1: D-Glucose 1-phosphate => ADP-glucose. Reaction R00948. No gene is listed for this step.
(4) ADP-glucose => Amylose. ADP-glucose + Amylose <=> ADP + Amylose (R02421, EC 2.4.1.21). Catalysed by starch synthase: RBH88_09710.
(5) Amylose <=> Starch (R02110, EC 2.4.1.18). Catalysed by 1,4-alpha-glucan branching enzyme: glgB (RBH88_09695).

Glycogen degradation, glycogen => glucose-6P (module M00855, partly present):
(1) Starch => D-Glucose 1-phosphate. Starch + Orthophosphate <=> Amylose + D-Glucose 1-phosphate (R02111, EC 2.4.1.1). Catalysed by glycogen phosphorylase: glgP (RBH88_09705); 4-alpha-glucanotransferase: malQ (RBH88_09700).
(2) D-Glucose 1-phosphate <=> D-Glucose 6-phosphate (R08639, EC 5.4.2.2). Catalysed by phosphomannomutase / phosphoglucomutase: RBH88_08435.

Further reactions:
* D-Glucose => D-Glucose 6-phosphate. ATP + D-Glucose <=> ADP + D-Glucose 6-phosphate (R00299, EC 2.7.1.2). Catalysed by glucokinase: RBH88_08875.
* D-Glucose + ADP-glucose => alpha,alpha-Trehalose. ADP-glucose + D-Glucose <=> alpha,alpha-Trehalose + ADP (R08946, EC 2.4.1.245). Catalysed by trehalose synthase: RBH88_09580.
* D-Glucose + UDP-glucose => alpha,alpha-Trehalose. UDP-glucose + D-Glucose <=> alpha,alpha-Trehalose + UDP (R11306, EC 2.4.1.245). Catalysed by trehalose synthase: RBH88_09580.
* D-Glucose 6-phosphate <=> D-Fructose 6-phosphate (R00771, EC 5.3.1.9). Catalysed by glucose-6-phosphate isomerase: RBH88_03055.
* UDP-glucose + D-Glucose 6-phosphate => alpha,alpha'-Trehalose 6-phosphate. UDP-glucose + alpha-D-Glucose 6-phosphate <=> UDP + alpha,alpha'-Trehalose 6-phosphate (R02737, EC 2.4.1.15). Catalysed by trehalose 6-phosphate synthase: RBH88_09570.
* alpha,alpha'-Trehalose 6-phosphate => alpha,alpha-Trehalose. alpha,alpha'-Trehalose 6-phosphate + H2O <=> alpha,alpha-Trehalose + Orthophosphate (R02778, EC 3.1.3.12). Catalysed by trehalose 6-phosphate phosphatase: otsB (RBH88_09575).
* Maltose => D-Glucose + Amylose. Amylose + n D-Glucose <=> n Maltose (R05196, EC 2.4.1.25). Catalysed by 4-alpha-glucanotransferase: malQ.
